Pathway: Oxidative phosphorylation - Advenella alkanexedens
KEGG pathway aaln00190
Organism: Advenella alkanexedens (Prokaryotes > Bacteria > Betaproteobacteria > Advenella)
Genes are placed on KEGG's reference pathway by orthology. The organism may not use every step.
Class: Metabolism > Energy metabolism

## Reactions
- Succinate + Quinone => Fumarate + Hydroquinone. Quinone + Succinate <=> Hydroquinone + Fumarate (R02164, EC 1.3.5.1). Catalysed by succinate dehydrogenase flavoprotein subunit: sdhA (Q3V95_06005); succinate dehydrogenase iron-sulfur subunit: Q3V95_06010; succinate dehydrogenase cytochrome b subunit: sdhC (Q3V95_05995); succinate dehydrogenase membrane anchor subunit: sdhD (Q3V95_06000).
- Ubiquinone + NADH + H+ => Ubiquinol + NAD+. Ubiquinone + NADH + H+ + 4 H+ <=> Ubiquinol + NAD+ + 4 H+ (R11945, EC 7.1.1.2). Catalysed by NADH-quinone oxidoreductase subunit A: Q3V95_11685; NADH-quinone oxidoreductase subunit B: Q3V95_11680; NADH-quinone oxidoreductase subunit C: Q3V95_11675; NADH-quinone oxidoreductase subunit D: Q3V95_11670; NADH-quinone oxidoreductase subunit E: nuoE (Q3V95_11665); NADH-quinone oxidoreductase subunit F: nuoF (Q3V95_11660); NADH-quinone oxidoreductase subunit G: nuoG (Q3V95_11655); NADH-quinone oxidoreductase subunit H: nuoH (Q3V95_11650); NADH-quinone oxidoreductase subunit I: nuoI (Q3V95_11645); NADH-quinone oxidoreductase subunit J: Q3V95_11640; NADH-quinone oxidoreductase subunit K: nuoK (Q3V95_11635); NADH-quinone oxidoreductase subunit L: nuoL (Q3V95_11630); NADH-quinone oxidoreductase subunit M: Q3V95_11625; NADH-quinone oxidoreductase subunit N: nuoN (Q3V95_11620).

## Other genes on the map
- petA (Q3V95_14135): ubiquinol-cytochrome c reductase iron-sulfur subunit [K00411; EC 7.1.1.8]
- Q3V95_14130: cytochrome bc complex cytochrome b subunit [K00412]
- Q3V95_14125: cytochrome c1 [K00413]
- cyoE (Q3V95_14300): heme o synthase [K02257; EC 2.5.1.141]
- Q3V95_14325: cytochrome c oxidase subunit 3 [K02276; EC 7.1.1.9]
- ctaD (Q3V95_14335): cytochrome c oxidase subunit I [K02274; EC 7.1.1.9]
- Q3V95_14305: COX15/CtaA family protein [K02259; EC 1.17.99.9]
- ccoN (Q3V95_10410): cytochrome-c oxidase, cbb3-type subunit I [K00404; EC 7.1.1.9]
- ccoO (Q3V95_10405): cytochrome-c oxidase, cbb3-type subunit II [K00405]
- Q3V95_10400: CcoQ/FixQ family Cbb3-type cytochrome c oxidase assembly chaperone [K00407]
- ccoP (Q3V95_10395): cytochrome-c oxidase, cbb3-type subunit III [K00406]
- Q3V95_09985: cytochrome ubiquinol oxidase subunit I [K00425; EC 7.1.1.7]
- Q3V95_12535: cytochrome ubiquinol oxidase subunit I [K00425; EC 7.1.1.7]
- Q3V95_12800: cytochrome ubiquinol oxidase subunit I [K00425; EC 7.1.1.7]
- cydB (Q3V95_09980): cytochrome d ubiquinol oxidase subunit II [K00426; EC 7.1.1.7]
- Q3V95_12530: cytochrome d ubiquinol oxidase subunit II [K00426; EC 7.1.1.7]
- cydB (Q3V95_12805): cytochrome d ubiquinol oxidase subunit II [K00426; EC 7.1.1.7]
- cydX (Q3V95_12810): cytochrome bd-I oxidase subunit CydX [K00424; EC 7.1.1.7]
- Q3V95_04660: c-type cytochrome [K08738]
- atpA (Q3V95_02990): F0F1 ATP synthase subunit alpha [K02111; EC 7.1.2.2, 7.2.2.1]
- atpD (Q3V95_03000): F0F1 ATP synthase subunit beta [K02112; EC 7.1.2.2, 7.2.2.1]
- atpG (Q3V95_02995): F0F1 ATP synthase subunit gamma [K02115]
- Q3V95_02985: F0F1 ATP synthase subunit delta [K02113]
- Q3V95_03005: F0F1 ATP synthase subunit epsilon [K02114]
- atpB (Q3V95_02970): F0F1 ATP synthase subunit A [K02108]
- Q3V95_02980: F0F1 ATP synthase subunit B [K02109]
- atpE (Q3V95_02975): F0F1 ATP synthase subunit C [K02110]
- ppa (Q3V95_09395): inorganic diphosphatase [K01507; EC 3.6.1.1]
- ppk1 (Q3V95_05420): polyphosphate kinase 1 [K00937; EC 2.7.4.1]
- ppk2 (Q3V95_13415): polyphosphate kinase 2 [K22468; EC 2.7.4.34]

## Modules complete in this genome
- Cytochrome c oxidase, cbb3-type (M00156)
- Cytochrome bd ubiquinol oxidase (M00153)
- NADH:quinone oxidoreductase, prokaryotes (M00144)
- Succinate dehydrogenase, prokaryotes (M00149)
- Cytochrome bc1 complex respiratory unit (M00151)
- F-type ATPase, prokaryotes and chloroplasts (M00157)
